Pantothenate and CoA biosynthesis - Prescottella soli
KEGG pathway psow00770
Organism: Prescottella soli (Prokaryotes > Bacteria > Actinomycetota > Prescottella)
The steps and any description are KEGG's general ones. This genome's genes are matched to them by orthology.
Only part of this genome's gene assignments is listed here.
Class: Metabolism > Metabolism of cofactors and vitamins

Coenzyme A biosynthesis, pantothenate => CoA (module M00120, complete in this genome):
1) Pantothenate => D-4'-Phosphopantothenate. ATP + Pantothenate <=> ADP + D-4'-Phosphopantothenate (R03018, EC 2.7.1.33). Catalysed by type I pantothenate kinase: coaA (ABI214_06675).
2) D-4'-Phosphopantothenate => (R)-4'-Phosphopantothenoyl-L-cysteine. Reaction R04230 or R04231.
3) (R)-4'-Phosphopantothenoyl-L-cysteine => Pantetheine 4'-phosphate. Reaction R03269.
4) Pantetheine 4'-phosphate <=> Dephospho-CoA. ATP + Pantetheine 4'-phosphate <=> Diphosphate + Dephospho-CoA (R03035, EC 2.7.7.3). Catalysed by pantetheine-phosphate adenylyltransferase: coaD (ABI214_22760).
5) Dephospho-CoA => CoA. ATP + Dephospho-CoA <=> ADP + CoA (R00130, EC 2.7.1.24). Catalysed by dephospho-CoA kinase: coaE (ABI214_01045).

Pantothenate biosynthesis, valine/L-aspartate => pantothenate (module M00119, partly present):
1) L-Valine <=> 3-Methyl-2-oxobutanoic acid. L-Valine + 2-Oxoglutarate <=> 3-Methyl-2-oxobutanoic acid + L-Glutamate (R01214, EC 2.6.1.42). Catalysed by branched-chain amino acid aminotransferase: ABI214_24410.
2) 3-Methyl-2-oxobutanoic acid => 2-Dehydropantoate. 5,10-Methylenetetrahydrofolate + 3-Methyl-2-oxobutanoic acid + H2O <=> Tetrahydrofolate + 2-Dehydropantoate (R01226, EC 2.1.2.11). Catalysed by 3-methyl-2-oxobutanoate hydroxymethyltransferase: panB (ABI214_24305).
3) 2-Dehydropantoate <=> (R)-Pantoate. Reaction R02472.
4) New starting compound: L-Aspartate => beta-Alanine. L-Aspartate <=> beta-Alanine + CO2 (R00489, EC 4.1.1.11). Catalysed by aspartate 1-decarboxylase: panD (ABI214_10975).
5) (R)-Pantoate + beta-Alanine => Pantothenate. ATP + (R)-Pantoate + beta-Alanine <=> AMP + Diphosphate + Pantothenate (R02473, EC 6.3.2.1). Catalysed by pantoate--beta-alanine ligase: panC (ABI214_10980).

Further reactions:
3-Aminopropanal => beta-Alanine. 3-Aminopropanal + NAD+ + H2O <=> beta-Alanine + NADH + H+ (R00904, EC 1.2.1.3). Catalysed by aldehyde dehydrogenase (NAD+): ABI214_17345.
CoA + Apo-[acyl-carrier protein] => Acyl-carrier protein + Adenosine 3',5'-bisphosphate. CoA + Apo-[acyl-carrier protein] <=> Adenosine 3',5'-bisphosphate + Acyl-carrier protein (R01625, EC 2.7.8.7). Catalysed by enterobactin synthetase component D / holo-[acyl-carrier protein] synthase: npt (ABI214_04255).
Pyruvate => (S)-2-Acetolactate. (S)-2-Acetolactate + CO2 <=> 2 Pyruvate (R00226, EC 2.2.1.6). Catalysed by acetolactate synthase I/III small subunit: ilvN (ABI214_22595).
(S)-2-Acetolactate => (R)-2,3-Dihydroxy-3-methylbutanoate. (R)-2,3-Dihydroxy-3-methylbutanoate + NADP+ <=> (S)-2-Acetolactate + NADPH + H+ (R04439, EC 1.1.1.86). Catalysed by ketol-acid reductoisomerase: ilvC (ABI214_22600).
(R)-2,3-Dihydroxy-3-methylbutanoate => 3-Methyl-2-oxobutanoic acid. (R)-2,3-Dihydroxy-3-methylbutanoate <=> 3-Methyl-2-oxobutanoic acid + H2O (R04441, EC 4.2.1.9). Catalysed by dihydroxy-acid dehydratase: ilvD (ABI214_16120), ilvD (ABI214_22580).
Pantetheine => Pantetheine 4'-phosphate. ATP + Pantetheine <=> ADP + Pantetheine 4'-phosphate (R02971, EC 2.7.1.33). Catalysed by type I pantothenate kinase: coaA.
N-((R)-Pantothenoyl)-L-cysteine => (R)-4'-Phosphopantothenoyl-L-cysteine. ATP + N-((R)-Pantothenoyl)-L-cysteine <=> ADP + (R)-4'-Phosphopantothenoyl-L-cysteine (R04391, EC 2.7.1.33). Catalysed by type I pantothenate kinase: coaA.

Modules complete in this genome:
Valine/isoleucine biosynthesis, pyruvate => valine / 2-oxobutanoate => isoleucine (M00019)
Coenzyme A biosynthesis, pantothenate => CoA (M00120)
